Tricarboxylic acid cycle in Erysiphe necator

Class: Carbohydrate metabolism. Proteins placed by automatic annotation (unreviewed entries).

Sub-pathway: succinate from succinyl-CoA (ligase route)
Step 1 of 1: succinate--CoA ligase (ADP-forming) (EC 6.2.1.5). Genes: EV44_g2071 (A0A0B1P7X3), EV44_g4368 (A0A0B1P9X5)
  succinate + ATP + CoA = succinyl-CoA + ADP + phosphate [RHEA:17661]

Sub-pathway: fumarate from succinate (eukaryal route)
Step 1 of 1: succinate dehydrogenase (EC 1.3.5.1). Genes: EV44_g2973 (A0A0B1PFX7)
  a quinone + succinate = fumarate + a quinol [RHEA:40523]
